# Lysine degradation - Dinoroseobacter shibae
KEGG pathway dsh00310
Organism: Dinoroseobacter shibae (Prokaryotes > Bacteria > Alphaproteobacteria > Dinoroseobacter)
Derived from the reference map by orthology, which does not show that the pathway is active here.
Class: Metabolism > Amino acid metabolism

Reactions:
- 5-Oxopentanoate <=> Glutarate. 5-Oxopentanoate + NAD+ + H2O <=> Glutarate + NADH + H+ (R02401, EC 1.2.1.20). Catalysed by succinate-semialdehyde dehydrogenase / glutarate-semialdehyde dehydrogenase: gabD (Dshi_2887).
- Glutarate => Glutaryl-CoA. Glutarate + Succinyl-CoA <=> Glutaryl-CoA + Succinate (R13035, EC 2.8.3.-). Catalysed by glutaryl-CoA transferase: Dshi_3269.
- Glutaryl-CoA => Crotonoyl-CoA. Glutaryl-CoA + Electron-transferring flavoprotein <=> Crotonoyl-CoA + Reduced electron-transferring flavoprotein + CO2 (R02488, EC 1.3.8.6). Catalysed by glutaryl-CoA dehydrogenase: Dshi_2357.
- Crotonoyl-CoA => (S)-3-Hydroxybutanoyl-CoA. (S)-3-Hydroxybutanoyl-CoA <=> Crotonoyl-CoA + H2O (R03026, EC 4.2.1.17). Catalysed by 3-hydroxyacyl-CoA dehydrogenase / enoyl-CoA hydratase / 3-hydroxybutyryl-CoA epimerase: fadJ (Dshi_0835).
- (S)-3-Hydroxybutanoyl-CoA <=> Acetoacetyl-CoA. (S)-3-Hydroxybutanoyl-CoA + NAD+ <=> Acetoacetyl-CoA + NADH + H+ (R01975, EC 1.1.1.35). Catalysed by 3-hydroxyacyl-CoA dehydrogenase / enoyl-CoA hydratase / 3-hydroxybutyryl-CoA epimerase: fadJ.
- Acetoacetyl-CoA => Acetyl-CoA. 2 Acetyl-CoA <=> CoA + Acetoacetyl-CoA (R00238, EC 2.3.1.9). Catalysed by acetyl-CoA C-acetyltransferase: atoB (Dshi_3066), bktB (Dshi_3331), thlA (Dshi_0074), fadA (Dshi_0836).
- [Dihydrolipoyllysine-residue succinyltransferase] S-glutaryldihydrolipoyllysine => Glutaryl-CoA. Glutaryl-CoA + Enzyme N6-(dihydrolipoyl)lysine <=> CoA + [Dihydrolipoyllysine-residue succinyltransferase] S-glutaryldihydrolipoyllysine (R02571, EC 2.3.1.61). Catalysed by 2-oxoglutarate dehydrogenase E2 component (dihydrolipoamide succinyltransferase): sucB (Dshi_2884).
- Enzyme N6-(dihydrolipoyl)lysine => Enzyme N6-(lipoyl)lysine. Enzyme N6-(dihydrolipoyl)lysine + NAD+ <=> Enzyme N6-(lipoyl)lysine + NADH + H+ (R07618, EC 1.8.1.4). Catalysed by dihydrolipoyl dehydrogenase: lpdV (Dshi_1811), lpdA (Dshi_1966), lpd (Dshi_2886).
- (S)-5-Amino-3-oxohexanoic acid => Acetoacetate + L-3-Aminobutyryl-CoA. (S)-5-Amino-3-oxohexanoic acid + Acetyl-CoA <=> L-3-Aminobutyryl-CoA + Acetoacetate (R10564, EC 2.3.1.247). Catalysed by 3-keto-5-aminohexanoate cleavage enzyme: Dshi_0339, Dshi_3475.
- D-Lysine <=> 6-Amino-2-oxohexanoate. D-Lysine + 2-Oxo acid <=> 6-Amino-2-oxohexanoate + D-Amino acid (R02851, EC 2.6.1.21). Catalysed by D-alanine transaminase: dat (Dshi_3150).
- 4-Trimethylammoniobutanal => 4-Trimethylammoniobutanoate. 4-Trimethylammoniobutanal + NAD+ + H2O <=> 4-Trimethylammoniobutanoate + NADH + H+ (R03283, EC 1.2.1.3). Catalysed by aldehyde dehydrogenase (NAD+): ald (Dshi_3017), puuC (Dshi_3021), Dshi_1430.
